2584944.3 (emmamglass/ProbioticsAndWomensHealth): Histidine metabolism
Organism: Sutterella faecalis
11 reactions and 15 genes.
The model file names no subsystems; reactions are grouped by the subsystem or pathway that their identifiers have in BiGG, VMH, KEGG or MetaCyc, so a group may be only a fragment of its pathway.
Identifiers like sutk:FG381_00590 are KEGG genes, often of other species, which seem to stand in for this genome's matching genes.

reaction | equation | compartment | EC | gene rule | PMID
Phosphoribosyladenosine Triphosphate:Pyrophosphate Phosphoribosyltransferase | ATP + PRPP => Phosphoribosyl-ATP + PPi + H+ | cytosol | 2.4.2.17 | sutk:FG381_00590 | -
Phosphoribosyl-Atp Pyrophosphatase | H2O + Phosphoribosyl-ATP => Phosphoribosyl-AMP + PPi + 2 H+ | cytosol | 3.6.1.31 | sutk:FG381_00555 or vff:VITFI_CDS0187 | -
1-(5-phospho-D-ribosyl)-AMP 1,6-hydrolase | H2O + Phosphoribosyl-AMP <=> phosphoribosylformiminoaicar-phosphate | cytosol | 3.5.4.19 | sutk:FG381_00555 or vff:VITFI_CDS0187 | -
1-(5-Phosphoribosyl)-5-[(5-Phosphoribosylamino)Methylideneamino]Imidazole-4-Carboxamide Ketol-Isomerase | phosphoribosylformiminoaicar-phosphate <=> phosphoribulosylformimino-AICAR-phosphate | cytosol | 5.3.1.16 | sutk:FG381_00565 | -
GLUTAMIDOTRANS-RXN | phosphoribulosylformimino-AICAR-phosphate + L-Glutamine => L-Glutamate + H+ + D-erythro-imidazol-glycerol-phosphate + AICAR | cytosol | 2.4.2.-, 4.1.3.-, 4.3.2.10 | rsy:RSUY_05230 or sutk:FG381_00570 or sutk:FG381_00560 | -
5-Amino-2-oxopentanoate:2-oxoglutarate aminotransferase | L-Glutamate + imidazole acetol-phosphate <=> 2-Oxoglutarate + L-histidinol-phosphate | cytosol | 2.6.1.9 | sutk:FG381_04470 or sutk:FG381_00580 | -
HISTIDPHOS-RXN | L-histidinol-phosphate + H2O => L-Histidinol + Phosphate | cytosol | 3.1.3.15 | sutk:FG381_00575 | -
Histidinol dehydrogenase | NAD + L-Histidinol <=> NADH + H+ + L-Histidinal | cytosol | 1.1.1.23 | sutk:FG381_00585 or tpi:TREPR_3204 | -
Histidinal dehydrogenase | L-Histidinal + H2O + NAD <=> L-Histidine + NADH + 2 H+ | cytosol | 1.1.1.23 | sutk:FG381_00585 or tpi:TREPR_3204 | -
D-erythro-1-(Imidazol-4-yl)glycerol 3-phosphate hydro-lyase | D-erythro-imidazol-glycerol-phosphate => imidazole acetol-phosphate + H2O | cytosol | 4.2.1.19 | sutk:FG381_00575 | -
Imidazole acetaldehyde:NAD+ oxidoreductase | Imidazole acetaldehyde + H2O + NAD <=> 4-Imidazoleacetate + NADH + 2 H+ | cytosol | 1.2.1.3 | sld:T261_0279 or sutk:FG381_02705 or sutk:FG381_04580 | -